Folate Metabolism in Lactobacillus senioris DSM 24302 JCM 17472
Subsystem of EMBL GEMs Lactobacillus senioris DSM 24302 JCM 17472, a genome-scale metabolic model of Lactobacillus senioris DSM 24302 JCM 17472. It holds 9 reactions and 4 genes.
The model file names no subsystems; reactions are grouped by the subsystem or pathway that their identifiers have in BiGG, VMH, KEGG or MetaCyc, so a group may be only a fragment of its pathway.

1. Dihydrofolate reductase
   7,8-Dihydrofolate + NADP+ ⇌ NADPH + Folate  (cytosol)
   Genes: WP_056978317.1

2. Formate-tetrahydrofolate ligase, EC 6.3.4.3
   ATP + Formate + 5,6,7,8-Tetrahydrofolate → 10-Formyltetrahydrofolate + ADP + Phosphate  (cytosol)
   Genes: WP_056978339.1 or WP_056978377.1

3. Methenyltetrahydrofolate cyclohydrolase, EC 3.5.4.9
   H2O + 5,10-Methenyltetrahydrofolate ⇌ 10-Formyltetrahydrofolate + H+  (cytosol)
   Genes: WP_056978339.1 or WP_056978377.1

4. Glycolaldehyde dehydrogenase, EC 1.2.1.21
   Glycolaldehyde + H2O + NAD+ → Glycolate + 2 H+ + NADH  (cytosol)

5. Methylenetetrahydrofolate dehydrogenase (NADP), EC 1.5.1.5
   5,10-Methylenetetrahydrofolate + NADP+ ⇌ 5,10-Methenyltetrahydrofolate + NADPH  (cytosol)
   Genes: WP_056978377.1

6. Methylenetetrahydrofolate dehydrogenase  NAD, EC 1.5.1.15
   5,10-Methylenetetrahydrofolate + NAD+ → 5,10-Methenyltetrahydrofolate + NADH  (cytosol)
   Genes: WP_056978377.1

7. 5,10-methylenetetrahydrofolate reductase (NADH), EC 1.5.1.20
   2 H+ + 5,10-Methylenetetrahydrofolate + NADH → 5-Methyltetrahydrofolate + NAD+  (cytosol)
   Genes: WP_056977373.1

8. 5,10-methylenetetrahydrofolate reductase (NADH), EC 1.5.1.20
   H+ + 5,10-Methylenetetrahydrofolate + NADH → 5-Methyltetrahydrofolate + NAD+  (cytosol)
   Genes: WP_056977373.1

9. 5 10 methylenetetrahydrofolatereductase  NADPH, EC 1.5.1.20
   2 H+ + 5,10-Methylenetetrahydrofolate + NADPH → 5-Methyltetrahydrofolate + NADP+  (cytosol)
   Genes: WP_056977373.1